Organism: Alloprevotella rava F0323. Proteins placed by automatic annotation (unreviewed entries).

Sub-pathway: L-tryptophan from chorismate
Step 5 of 5: tryptophan synthase (EC 4.2.1.20). Genes: HMPREF9332_00470 (G5GA69)
  (1S,2R)-1-C-(indol-3-yl)glycerol 3-phosphate + L-serine = D-glyceraldehyde 3-phosphate + L-tryptophan + H2O [RHEA:10532]

Pathway: L-tryptophan biosynthesis (amino-acid biosynthesis) in Alloprevotella rava F0323.
